MapMan bin: Carbohydrate metabolism > starch metabolism > degradation > hydrolysis and phosphorolysis > amylase activities
Species: Manihot esculenta
Database: MapMan bin assignment (MapMan store resource 540)
Identifier: 3.2.3.3.1
Parent bin: Carbohydrate metabolism > starch metabolism > degradation > hydrolysis and phosphorolysis
Child terms with annotated genes: Carbohydrate metabolism > starch metabolism > degradation > hydrolysis and phosphorolysis > amylase activities > alpha amylase (8); Carbohydrate metabolism > starch metabolism > degradation > hydrolysis and phosphorolysis > amylase activities > beta amylase (7)

Carbohydrate metabolism > starch metabolism > degradation > hydrolysis and phosphorolysis > amylase activities > alpha amylase (8):
LOC110603462, LOC110606781, LOC110608509, LOC110614271, LOC110615281, LOC110624883, LOC110628905, manes.18g037100

Carbohydrate metabolism > starch metabolism > degradation > hydrolysis and phosphorolysis > amylase activities > beta amylase (7):
- LOC110601569 (beta-amylase 3, chloroplastic)
- LOC110601964 (inactive beta-amylase 4, chloroplastic)
- LOC110611864 (beta-amylase 1, chloroplastic)
- LOC110614410 (beta-amylase 2, chloroplastic)
- LOC110611941 (inactive beta-amylase 9)
- LOC110601909 (beta-amylase 1, chloroplastic)
- LOC110627940 (beta-amylase)
